NAD(+) biosynthesis in Paenibacillus lycopersici

Class: Cofactor biosynthesis. Proteins placed by automatic annotation (unreviewed entries).

Sub-pathway: iminoaspartate from L-aspartate (oxidase route)
Step 1 of 1: L-aspartate oxidase (EC 1.4.3.16). Genes: nadB (GXP70_01105, A0A6C0FNJ7)
  L-aspartate + O2 = iminosuccinate + H2O2 [RHEA:25876]

Sub-pathway: nicotinate D-ribonucleotide from nicotinate
Step 1 of 1: nicotinate phosphoribosyltransferase (EC 6.3.4.21). Genes: GXP70_05475 (A0A6C0FTX5)
  5-phospho-alpha-D-ribose 1-diphosphate + nicotinate + ATP + H2O = nicotinate beta-D-ribonucleotide + ADP + phosphate + diphosphate [RHEA:36163]

Sub-pathway: quinolinate from iminoaspartate
Step 1 of 1: quinolinate synthase (EC 2.5.1.72). Genes: nadA (GXP70_01100, A0A6C0G231)
  iminosuccinate + dihydroxyacetone phosphate = quinolinate + phosphate + 2 H2O + H(+) [RHEA:25888]

Sub-pathway: nicotinate D-ribonucleotide from quinolinate
Step 1 of 1: nicotinate-nucleotide diphosphorylase (carboxylating) (EC 2.4.2.19). Genes: nadC (GXP70_01110, A0A6C0FPA6)
  nicotinate beta-D-ribonucleotide + CO2 + diphosphate = quinolinate + 5-phospho-alpha-D-ribose 1-diphosphate + 2 H(+) [RHEA:12733]

Sub-pathway: deamido-NAD(+) from nicotinate D-ribonucleotide
Step 1 of 1: nicotinate-nucleotide adenylyltransferase (EC 2.7.7.18). Genes: nadD (GXP70_10010, A0A6C0G7X7)
  nicotinate beta-D-ribonucleotide + ATP + H(+) = deamido-NAD(+) + diphosphate [RHEA:22860]

Sub-pathway: NAD(+) from deamido-NAD(+) (ammonia route)
Step 1 of 1: NAD(+) synthase (EC 6.3.1.5). Genes: nadE (GXP70_07250, A0A6C0FRK3)
  deamido-NAD(+) + NH4(+) + ATP = AMP + diphosphate + NAD(+) + H(+) [RHEA:21188]
